Organism: Trochodendron aralioides
Source: MapMan bin assignment (PLAZA 5.0)

Genes assigned to this bin (1):
- TAR628G1424

MapMan bin: RNA biosynthesis > RNA polymerase II-dependent transcription > transcription initiation > TFIIh basal transcription factor complex > core module > component TFB4
Identifier: 15.3.3.5.1.6
Parent bin: RNA biosynthesis > RNA polymerase II-dependent transcription > transcription initiation > TFIIh basal transcription factor complex > core module
